MapMan bin: Carbohydrate metabolism > starch metabolism > biosynthesis > plastidial phosphoglucose isomerase
Species: Solanum lycopersicum
Database: MapMan bin assignment (MapMan store resource 539)
Identifier: 3.2.2.1
Parent bin: Carbohydrate metabolism > starch metabolism > biosynthesis

Genes assigned to this bin (1):
- GPI1 (glucose-6-phosphate isomerase 1)
